Organism: Kribbella pittospori. Proteins placed by automatic annotation (unreviewed entries).

Sub-pathway: L-threonine from L-aspartate
Step 1 of 5: aspartate kinase (EC 2.7.2.4). Genes: E0H73_27045 (A0A4R0KJ51)
  L-aspartate + ATP = 4-phospho-L-aspartate + ADP [RHEA:23776]
Step 2 of 5: aspartate-semialdehyde dehydrogenase (EC 1.2.1.11). Genes: asd (E0H73_27050, A0A4R0KJY7), asd (E0H73_00955, A0A4R0KWS2)
  L-aspartate 4-semialdehyde + phosphate + NADP(+) = 4-phospho-L-aspartate + NADPH + H(+) [RHEA:24284]
Step 3 of 5: homoserine dehydrogenase (EC 1.1.1.3). Genes: E0H73_16045 (A0A4R0KQL3)
  L-homoserine + NAD(+) = L-aspartate 4-semialdehyde + NADH + H(+) [RHEA:15757]
  L-homoserine + NADP(+) = L-aspartate 4-semialdehyde + NADPH + H(+) [RHEA:15761]
Step 4 of 5: homoserine kinase (EC 2.7.1.39). Genes: thrB (E0H73_16035, A0A4R0L104)
  L-homoserine + ATP = O-phospho-L-homoserine + ADP + H(+) [RHEA:13985]
Step 5 of 5: threonine synthase (EC 4.2.3.1). Genes: E0H73_16040 (A0A4R0KSX6)
  O-phospho-L-homoserine + H2O = L-threonine + phosphate [RHEA:10840]

Pathway: L-threonine biosynthesis (amino-acid biosynthesis) in Kribbella pittospori.
